# Carbon fixation in photosynthetic organisms - Aneurinibacillus soli
KEGG pathway asoc00710
Organism: Aneurinibacillus soli (Prokaryotes > Bacteria > Bacilli > Aneurinibacillus)
Derived from the reference map by orthology, which does not show that the pathway is active here.
Class: Metabolism > Energy metabolism

Reductive pentose phosphate cycle (Calvin cycle) (module M00165, partly present)
Step 1: CO2 + D-Ribulose 1,5-bisphosphate => 3-Phospho-D-glycerate. Reaction R00024. No gene is listed for this step.
Step 2: 3-Phospho-D-glycerate => 3-Phospho-D-glyceroyl phosphate. ATP + 3-Phospho-D-glycerate <=> ADP + 3-Phospho-D-glyceroyl phosphate (R01512, EC 2.7.2.3). Catalysed by phosphoglycerate kinase: pgk (CB4_00773).
Step 3: 3-Phospho-D-glyceroyl phosphate => D-Glyceraldehyde 3-phosphate. D-Glyceraldehyde 3-phosphate + Orthophosphate + NAD+ <=> 3-Phospho-D-glyceroyl phosphate + NADH + H+ (R01061, EC 1.2.1.12, 1.2.1.59). Catalysed by glyceraldehyde 3-phosphate dehydrogenase (phosphorylating): gap (CB4_00772); glyceraldehyde-3-phosphate dehydrogenase (NAD(P)+) (phosphorylating): gapB (CB4_03709). Alternatively: D-Glyceraldehyde 3-phosphate + Orthophosphate + NADP+ <=> 3-Phospho-D-glyceroyl phosphate + NADPH + H+ (R01063, EC 1.2.1.59). Catalysed by glyceraldehyde-3-phosphate dehydrogenase (NAD(P)+) (phosphorylating): gapB.
Step 4: D-Glyceraldehyde 3-phosphate <=> Glycerone phosphate (R01015, EC 5.3.1.1). Catalysed by triosephosphate isomerase (TIM): tpiA (CB4_00774).
Step 5: D-Glyceraldehyde 3-phosphate + Glycerone phosphate => D-Fructose 1,6-bisphosphate. D-Fructose 1,6-bisphosphate <=> Glycerone phosphate + D-Glyceraldehyde 3-phosphate (R01068, EC 4.1.2.13). Catalysed by fructose-bisphosphate aldolase, class II: fbaA (CB4_00563).
Step 6: D-Fructose 1,6-bisphosphate => D-Fructose 6-phosphate. D-Fructose 1,6-bisphosphate + H2O <=> D-Fructose 6-phosphate + Orthophosphate (R00762, EC 3.1.3.11). Catalysed by fructose-1,6-bisphosphatase II: glpX (CB4_00566).
Step 7: D-Fructose 6-phosphate + D-Glyceraldehyde 3-phosphate <=> D-Erythrose 4-phosphate + D-Xylulose 5-phosphate (R01067, EC 2.2.1.1). Catalysed by transketolase: tktB (CB4_00706), dxs_1 (CB4_00707).
Step 8: D-Erythrose 4-phosphate + Glycerone phosphate => Sedoheptulose 1,7-bisphosphate. Sedoheptulose 1,7-bisphosphate <=> Glycerone phosphate + D-Erythrose 4-phosphate (R01829, EC 4.1.2.13). Catalysed by fructose-bisphosphate aldolase, class II: fbaA.
Step 9: From the product of step 7: D-Erythrose 4-phosphate + D-Fructose 6-phosphate => Sedoheptulose 7-phosphate + D-Glyceraldehyde 3-phosphate. Sedoheptulose 7-phosphate + D-Glyceraldehyde 3-phosphate <=> D-Erythrose 4-phosphate + D-Fructose 6-phosphate (R08575, EC 2.2.1.2). Catalysed by transaldolase: tal (CB4_00564).
Step 10: From the product of step 8: Sedoheptulose 1,7-bisphosphate => Sedoheptulose 7-phosphate. Reaction R01845. No gene is listed for this step.
Step 11: Sedoheptulose 7-phosphate + D-Glyceraldehyde 3-phosphate <=> D-Ribose 5-phosphate + D-Xylulose 5-phosphate (R01641, EC 2.2.1.1). Catalysed by transketolase: tktB, dxs_1.
Step 12: D-Ribose 5-phosphate <=> D-Ribulose 5-phosphate (R01056, EC 5.3.1.6). Catalysed by ribose 5-phosphate isomerase B: ywlF (CB4_00582).
Step 13: From the product of step 11: D-Xylulose 5-phosphate => D-Ribulose 5-phosphate. D-Ribulose 5-phosphate <=> D-Xylulose 5-phosphate (R01529, EC 5.1.3.1). Catalysed by ribulose-phosphate 3-epimerase: rpe (CB4_01717).
Step 14: D-Ribulose 5-phosphate => D-Ribulose 1,5-bisphosphate. Reaction R01523. No gene is listed for this step.

Further reactions
- Oxaloacetate => (S)-Malate. (S)-Malate + NAD+ <=> Oxaloacetate + NADH + H+ (R00342, EC 1.1.1.37). Catalysed by malate dehydrogenase: mdh_2 (CB4_03718).
- Pyruvate => Phosphoenolpyruvate. ATP + Pyruvate + Orthophosphate <=> AMP + Phosphoenolpyruvate + Diphosphate (R00206, EC 2.7.9.1). Catalysed by pyruvate, orthophosphate dikinase: ppdK (CB4_03019).
- Oxaloacetate => Phosphoenolpyruvate. ATP + Oxaloacetate <=> ADP + Phosphoenolpyruvate + CO2 (R00341, EC 4.1.1.49). Catalysed by phosphoenolpyruvate carboxykinase (ATP): pckA (CB4_03625).
